L-phenylalanine biosynthesis in Glaciecola punicea ACAM 611

Class: Amino-acid biosynthesis. Proteins placed by automatic annotation (unreviewed entries).

Sub-pathway: phenylpyruvate from prephenate
Step 1 of 1: prephenate dehydratase (EC 4.2.1.51); chorismate mutase (EC 5.4.99.5). Genes: pheA (GPUN_1555, H5TBJ8)
  prephenate + H(+) = 3-phenylpyruvate + CO2 + H2O [RHEA:21648]
  chorismate = prephenate [RHEA:13897]
